Organism: Micromonospora olivasterospora. Proteins placed by automatic annotation (unreviewed entries).

Sub-pathway: (S)-malate from fumarate
Step 1 of 1: fumarate hydratase (EC 4.2.1.2). Genes: fumC (JD77_01878, A0A562I7C6)
  (S)-malate = fumarate + H2O [RHEA:12460]

Sub-pathway: isocitrate from oxaloacetate
Step 1 of 2: citrate synthase (unknown stereospecificity) (EC 2.3.3.16); citrate (Si)-synthase (EC 2.3.3.1). Genes: JD77_04592 (A0A562IFA4)
  oxaloacetate + acetyl-CoA + H2O = citrate + CoA + H(+) [RHEA:16845]
Step 2 of 2: aconitate hydratase (EC 4.2.1.3). Genes: JD77_00443 (A0A562I3Y4)
  citrate = D-threo-isocitrate [RHEA:10336]

Sub-pathway: succinyl-CoA from 2-oxoglutarate (dehydrogenase route)
Step 1 of 1: dihydrolipoyllysine-residue succinyltransferase (EC 2.3.1.61); oxoglutarate dehydrogenase (succinyl-transferring) (EC 1.2.4.2). Genes: JD77_01307 (A0A562I6L5)
  N(6)-[(R)-dihydrolipoyl]-L-lysyl-[protein] + succinyl-CoA = N(6)-[(R)-S(8)-succinyldihydrolipoyl]-L-lysyl-[protein] + CoA [RHEA:15213]
  N(6)-[(R)-lipoyl]-L-lysyl-[protein] + 2-oxoglutarate + H(+) = N(6)-[(R)-S(8)-succinyldihydrolipoyl]-L-lysyl-[protein] + CO2 [RHEA:12188]

Sub-pathway: succinate from succinyl-CoA (ligase route)
Step 1 of 1: succinate--CoA ligase (ADP-forming) (EC 6.2.1.5); succinate--CoA ligase (GDP-forming) (EC 6.2.1.4). Genes: sucD (JD77_01451, A0A562I654), sucC (JD77_01452, A0A562I6V1)
  succinate + ATP + CoA = succinyl-CoA + ADP + phosphate [RHEA:17661]
  GTP + succinate + CoA = succinyl-CoA + GDP + phosphate [RHEA:22120]

Not placed at a step:
Other members. Genes: JD77_03021 (A0A562IBN0)

Pathway: tricarboxylic acid cycle (carbohydrate metabolism) in Micromonospora olivasterospora.
